# RNA processing > RNA modification > tRNA methylation > TRM7-TRM732/TRM734 tRNA cytidine/guanosine-methyltransferase complex > component TRM732

Organism: Fragaria vesca
Source: MapMan bin assignment (PLAZA 5.0)

Genes assigned to this bin (1):
- FvH4_6g48870

Identifier: 16.5.7.2.2
Parent bin: RNA processing > RNA modification > tRNA methylation > TRM7-TRM732/TRM734 tRNA cytidine/guanosine-methyltransferase complex
